Chloroalkane and chloroalkene degradation - Chlorobium chlorochromatii
KEGG pathway cch00625
Organism: Chlorobium chlorochromatii (Prokaryotes > Bacteria > Chlorobiota > Chlorobium)
Derived from the reference map by orthology, which does not show that the pathway is active here.
Class: Metabolism > Xenobiotics biodegradation and metabolism

Reactions:
  Chloroacetaldehyde => Chloroacetic acid. Chloroacetaldehyde + NAD+ + H2O <=> Chloroacetic acid + NADH + H+ (R05286, EC 1.2.1.3). Catalysed by aldehyde dehydrogenase (NAD+): Cag_1754.
  trans-3-Chloroallyl aldehyde => trans-3-Chloroacrylic acid. trans-3-Chloroallyl aldehyde + H2O <=> trans-3-Chloroacrylic acid + 2 H+ (R05237, EC 1.2.1.3). Catalysed by aldehyde dehydrogenase (NAD+): Cag_1754.
  cis-3-Chloroallyl aldehyde => cis-3-Chloroacrylic acid. cis-3-Chloroallyl aldehyde + H2O <=> cis-3-Chloroacrylic acid + 2 H+ (R05238, EC 1.2.1.3). Catalysed by aldehyde dehydrogenase (NAD+): Cag_1754.
  Acetylene => Ethylene. Acetylene + Reduced ferredoxin + 2 H+ + ATP + H2O <=> Ethylene + Oxidized ferredoxin + ADP + Orthophosphate (R05496, EC 1.18.6.1). Catalysed by nitrogenase molybdenum-iron protein alpha chain: Cag_1247; nitrogenase iron protein NifH: Cag_1244; nitrogenase molybdenum-iron protein beta chain: Cag_1248.
